A KEGG organism pathway
Organism: Richelia sinica (Prokaryotes > Bacteria > Cyanobacteriota > Richelia)
The steps and any description are KEGG's general ones. This genome's genes are matched to them by orthology.

## Reaction sequence 1
1. L-Aspartate => 4-Phospho-L-aspartate. ATP + L-Aspartate <=> ADP + 4-Phospho-L-aspartate (R00480, EC 2.7.2.4). Catalysed by aspartate kinase: B6N60_03959.
2. 4-Phospho-L-aspartate => L-Aspartate 4-semialdehyde. L-Aspartate 4-semialdehyde + Orthophosphate + NADP+ <=> 4-Phospho-L-aspartate + NADPH + H+ (R02291, EC 1.2.1.11). Catalysed by aspartate-semialdehyde dehydrogenase: B6N60_04970.
3. L-Aspartate 4-semialdehyde => (2S,4S)-4-Hydroxy-2,3,4,5-tetrahydrodipicolinate. L-Aspartate 4-semialdehyde + Pyruvate <=> (2S,4S)-4-Hydroxy-2,3,4,5-tetrahydrodipicolinate + H2O (R10147, EC 4.3.3.7). Catalysed by 4-hydroxy-tetrahydrodipicolinate synthase: B6N60_04969.
4. (2S,4S)-4-Hydroxy-2,3,4,5-tetrahydrodipicolinate => 2,3,4,5-Tetrahydrodipicolinate. 2,3,4,5-Tetrahydrodipicolinate + NAD+ + H2O <=> (2S,4S)-4-Hydroxy-2,3,4,5-tetrahydrodipicolinate + NADH + H+ (R04198, EC 1.17.1.8). Catalysed by 4-hydroxy-tetrahydrodipicolinate reductase: B6N60_03066. Alternatively: 2,3,4,5-Tetrahydrodipicolinate + NADP+ + H2O <=> (2S,4S)-4-Hydroxy-2,3,4,5-tetrahydrodipicolinate + NADPH + H+ (R04199, EC 1.17.1.8). Catalysed by 4-hydroxy-tetrahydrodipicolinate reductase: B6N60_03066.
5. 2,3,4,5-Tetrahydrodipicolinate <=> LL-2,6-Diaminoheptanedioate. LL-2,6-Diaminoheptanedioate + 2-Oxoglutarate <=> 2,3,4,5-Tetrahydrodipicolinate + L-Glutamate + H2O (R07613, EC 2.6.1.83). Catalysed by LL-diaminopimelate aminotransferase: B6N60_03625, B6N60_04036.
6. LL-2,6-Diaminoheptanedioate <=> meso-2,6-Diaminoheptanedioate (R02735, EC 5.1.1.7). Catalysed by diaminopimelate epimerase: B6N60_04718.
7. meso-2,6-Diaminoheptanedioate => L-Lysine. meso-2,6-Diaminoheptanedioate <=> L-Lysine + CO2 (R00451, EC 4.1.1.20). Catalysed by diaminopimelate decarboxylase: B6N60_01353.

## Further reactions
* N-Succinyl-2-L-amino-6-oxoheptanedioate <=> N-Succinyl-LL-2,6-diaminoheptanedioate. N-Succinyl-LL-2,6-diaminoheptanedioate + 2-Oxoglutarate <=> N-Succinyl-2-L-amino-6-oxoheptanedioate + L-Glutamate (R04475, EC 2.6.1.17). Catalysed by acetylornithine/N-succinyldiaminopimelate aminotransferase: B6N60_04807.
* meso-2,6-Diaminoheptanedioate => UDP-N-acetylmuramoyl-L-alanyl-gamma-D-glutamyl-meso-2,6-diaminopimelate. ATP + UDP-N-acetylmuramoyl-L-alanyl-D-glutamate + meso-2,6-Diaminoheptanedioate <=> ADP + Orthophosphate + UDP-N-acetylmuramoyl-L-alanyl-gamma-D-glutamyl-meso-2,6-diaminopimelate (R02788, EC 6.3.2.13). Catalysed by UDP-N-acetylmuramoyl-L-alanyl-D-glutamate--2,6-diaminopimelate ligase: B6N60_02489.
* UDP-N-acetylmuramoyl-L-alanyl-gamma-D-glutamyl-meso-2,6-diaminopimelate => UDP-N-acetylmuramoyl-L-alanyl-D-glutamyl-6-carboxy-L-lysyl-D-alanyl-D-alanine. ATP + UDP-N-acetylmuramoyl-L-alanyl-gamma-D-glutamyl-meso-2,6-diaminopimelate + D-Alanyl-D-alanine <=> ADP + Orthophosphate + UDP-N-acetylmuramoyl-L-alanyl-D-glutamyl-6-carboxy-L-lysyl-D-alanyl-D-alanine (R04617, EC 6.3.2.10). Catalysed by UDP-N-acetylmuramoyl-tripeptide--D-alanyl-D-alanine ligase: B6N60_02593.
* L-Homoserine <=> L-Aspartate 4-semialdehyde. L-Homoserine + NAD+ <=> L-Aspartate 4-semialdehyde + NADH + H+ (R01773, EC 1.1.1.3). Catalysed by homoserine dehydrogenase: B6N60_03945.
* L-Homoserine <=> L-Aspartate 4-semialdehyde. L-Homoserine + NADP+ <=> L-Aspartate 4-semialdehyde + NADPH + H+ (R01775, EC 1.1.1.3). Catalysed by homoserine dehydrogenase: B6N60_03945.

## Compounds on the reference map, across all species
Acetyl-CoA; 2-Oxoglutarate; L-Lysine; L-Aspartate; L-Homoserine; 2-Oxoadipate; L-Aspartate 4-semialdehyde; N6-(L-1,3-Dicarboxypropyl)-L-lysine; LL-2,6-Diaminoheptanedioate; meso-2,6-Diaminoheptanedioate; L-2-Aminoadipate; (R)-2-Hydroxybutane-1,2,4-tricarboxylate; 4-Phospho-L-aspartate; L-2-Amino-6-oxoheptanedioate; 2,3,4,5-Tetrahydrodipicolinate; (Z)-But-1-ene-1,2,4-tricarboxylate; L-2-Aminoadipate 6-semialdehyde; N6-Acetyl-LL-2,6-diaminoheptanedioate; N-Succinyl-LL-2,6-diaminoheptanedioate; N-Succinyl-2-L-amino-6-oxoheptanedioate; UDP-N-acetylmuramoyl-L-alanyl-gamma-D-glutamyl-meso-2,6-diaminopimelate; UDP-N-acetylmuramoyl-L-alanyl-D-glutamyl-6-carboxy-L-lysyl-D-alanyl-D-alanine; alpha-Aminoadipoyl-S-acyl enzyme; N-Acetyl-L-2-amino-6-oxopimelate; L-2-Aminoadipate adenylate; Homoisocitrate; L-Pyrrolysine; LysW-gamma-L-alpha-aminoadipate; LysW-gamma-L-alpha-aminoadipyl 6-phosphate; LysW-gamma-L-alpha-aminoadipate 6-semialdehyde; LysW-gamma-L-lysine; (2S,4S)-4-Hydroxy-2,3,4,5-tetrahydrodipicolinate; (2R,3R)-3-Methylornithine; (2R,3R)-3-Methylornithinyl-N6-lysine; (2R,3R)-3-Methylglutamyl-5-semialdehyde-N6-lysine

Name of this pathway: Lysine biosynthesis - Richelia sinica
KEGG pathway rsin00300
Class: Metabolism > Amino acid metabolism

## Modules complete in this genome
* Lysine biosynthesis, DAP aminotransferase pathway, aspartate => lysine (M00527)

## Related pathways
* Glycolysis / Gluconeogenesis; Citrate cycle (TCA cycle); Alanine, aspartate and glutamate metabolism; Glycine, serine and threonine metabolism; Lysine degradation; Peptidoglycan biosynthesis; Pyruvate metabolism
